Organism: Urocynchramus pylzowi. Proteins placed by automatic annotation (unreviewed entries).

Member: glycogen(starch) synthase (EC 2.4.1.11). Genes: Gys2 (UROPYL_R13785, A0A7K5TH95)
  [(1->4)-alpha-D-glucosyl](n) + UDP-alpha-D-glucose = [(1->4)-alpha-D-glucosyl](n+1) + UDP + H(+) [RHEA:18549]
Member: UTP--glucose-1-phosphate uridylyltransferase (EC 2.7.7.9). Genes: Ugp2 (UROPYL_R08283, A0A7K5SXA6)
  alpha-D-glucose 1-phosphate + UTP + H(+) = UDP-alpha-D-glucose + diphosphate [RHEA:19889]

Pathway: glycogen biosynthesis (glycan biosynthesis) in Urocynchramus pylzowi.
